AGORA2 Enterococcus durans IPLA 655: Glycerophospholipid metabolism
Organism: Enterococcus durans IPLA 655
133 reactions and 51 genes.

1. 14-methyl-hexa-decanoyl-ACP[acyl-carrier-protein] transferase (AIHPDCOATA), EC 2.3.1.180
   14-methyl-hexa-decanoyl-ACP + CoA <=> acyl carrier protein + fa12coa,Anteiso-C17:0 CoA Anteisoheptadecanoyl-CoA  (cytosol)
   Genes: H318_RS28750 or WP_005876286.1 or H318_RS19040

2. 2-methylbutanoyl-CoA[acyl-carrier-protein] transferase (2MBCOATA), EC 2.3.1.180
   2-methylbutanoyl-CoA(4-) + acyl carrier protein <=> 2-methylbutanoyl-ACP,2-methylbutyryl-ACP + CoA  (cytosol)
   Genes: H318_RS19040 or H318_RS28750 or WP_005876286.1

3. 12-methyl-tetra-decanoyl-ACP[acyl-carrier-protein] transferase (AIPDCOATA), EC 2.3.1.180
   12-methyl-tetra-decanoyl-ACP + CoA <=> acyl carrier protein + fa4coa,Anteiso-C15:0 CoA Anteisopentadecanoyl-CoA  (cytosol)
   Genes: H318_RS19040 or WP_005876286.1 or H318_RS28750

4. 2-methylpropionyl-CoA[acyl-carrier-protein] transferase (IBCOATA), EC 2.3.1.180
   acyl carrier protein + isobutyryl-CoA(4-) <=> 2-methylpropionyl-ACP,isobutyryl-ACP + CoA  (cytosol)
   Genes: H318_RS19040 or H318_RS28750 or WP_005876286.1

5. 14-methyl-pentadecanoyl-ACP[acyl-carrier-protein] transferase (IHDCOATA), EC 2.3.1.180
   14-methyl-pentadecanoyl-ACP + CoA <=> acyl carrier protein + fa6coa,Iso-C16:0 CoA Isohexadecanoyl-CoA  (cytosol)
   Genes: H318_RS28750 or WP_005876286.1 or H318_RS19040

6. 15-methyl-hexa-decanoyl-ACP[acyl-carrier-protein] transferase (IHPDCOATA), EC 2.3.1.180
   15-methyl-hexa-decanoyl-ACP + CoA <=> acyl carrier protein + fa11coa, Iso-C17:0 CoA Isoheptadecanoyl-CoA  (cytosol)
   Genes: WP_005876286.1 or H318_RS28750 or H318_RS19040

7. 13-methyl-tetra-decanoyl-ACP[acyl-carrier-protein] transferase (IPDCOATA), EC 2.3.1.180
   13-methyl-tetra-decanoyl-ACP + CoA <=> acyl carrier protein + fa3coa,Iso-C15:0 CoA Isopentadecanoyl-CoA  (cytosol)
   Genes: H318_RS28750 or WP_005876286.1 or H318_RS19040

8. 12-methyl-tridecanoyl-ACP[acyl-carrier-protein] transferase (ITDCOATA), EC 2.3.1.180
   12-methyl-tridecanoyl-ACP + CoA <=> acyl carrier protein + fa1coa,Iso-C14:0 CoA Isotetradecanoyl-CoA  (cytosol)
   Genes: H318_RS19040 or H318_RS28750 or WP_005876286.1

9. 3-methylbutanoyl-CoA[acyl-carrier-protein] transferase (IVCOATA), EC 2.3.1.180
   acyl carrier protein + Isovaleryl-CoA <=> 3-methylbutanoyl-ACP,isovaleryl-ACP + CoA  (cytosol)
   Genes: H318_RS28750 or WP_005876286.1 or H318_RS19040

10. hexadecanoyl-ACP[acyl-carrier-protein] transferase (PMTCOATA), EC 2.3.1.180
   CoA + Palmitoyl-ACP (n-C16:0ACP) <=> acyl carrier protein + Palmitoyl-CoA (n-C16:0CoA)  (cytosol)
   Genes: H318_RS19040 or H318_RS28750 or WP_005876286.1

11. stearyl-ACP[acyl-carrier-protein] transferase (STCOATA), EC 2.3.1.180
   CoA + Octadecanoyl-ACP (n-C18:0ACP) <=> acyl carrier protein + Stearoyl-CoA (n-C18:0CoA)  (cytosol)
   Genes: H318_RS19040 or WP_005876286.1 or H318_RS28750

12. tetradecanoyl-ACP[acyl-carrier-protein] transferase (TDCOATA), EC 2.3.1.180
   CoA + Myristoyl-ACP (n-C14:0ACP) <=> acyl carrier protein + Tetradecanoyl-CoA (n-C14:0CoA)  (cytosol)
   Genes: H318_RS19040 or WP_005876286.1 or H318_RS28750

13. myristoyl-1-acylglycerol-3-phosphate O-acyltransferase (ACOAAGPAT140), EC 2.3.1.51
   1-tetradecanoyl-sn-glycerol 3-phosphate + Tetradecanoyl-CoA (n-C14:0CoA) => CoA + 1,2-ditetradecanoyl-sn-glycerol 3-phosphate  (cytosol)
   Genes: H318_RS21340 or CJZ72_RS07180

14. CDP-diacylglycerol synthetase (n-C14:0) (DASYN140), EC 2.7.7.41
   CTP + H+ + 1,2-ditetradecanoyl-sn-glycerol 3-phosphate => CDP-1,2-ditetradecanoylglycerol + Diphosphate  (cytosol)
   Genes: H318_RS18435 or CJZ72_RS13425

15. Phosphatidylglycerol synthase (n-C14:0) (PGSA140), EC 2.7.8.5
   CDP-1,2-ditetradecanoylglycerol + Glycerol 3-phosphate => CMP + H+ + Phosphatidylglycerophosphate (ditetradecanoyl, n-C14:0)  (cytosol)
   Genes: pgsA or H318_RS17410 or H318_RS16280

16. phosphatidylglycerol phosphate phosphatase (n-C14:0) (PGPP140), EC 3.1.3.27
   H2O + Phosphatidylglycerophosphate (ditetradecanoyl, n-C14:0) => Phosphatidylglycerol (ditetradecanoyl, n-C14:0) + phosphate  (cytosol)
   Genes: CJZ72_RS02145

17. myristoyl-cardiolipin synthase (CLPNS140), EC 2.7.8.-
   2 Phosphatidylglycerol (ditetradecanoyl, n-C14:0) <=> cardiolipin (tetratetradecanoyl, n-C14:0) + Glycerol  (cytosol)
   Genes: H318_RS24050 or H318_RS28510

18. palmitoyl-cardiolipin synthase (CLPNS160), EC 2.7.8.-
   2 Phosphatidylglycerol (dihexadecanoyl, n-C16:0) <=> cardiolipin (tetrahexadecanoyl, n-C16:0) + Glycerol  (cytosol)
   Genes: H318_RS28510 or H318_RS24050

19. stearoyl-cardiolipin synthase (CLPNS180), EC 2.7.8.-
   2 Phosphatidylglycerol (dioctadecanoyl, n-C18:0) <=> cardiolipin (tetraoctadecanoyl, n-C18:0) + Glycerol  (cytosol)
   Genes: H318_RS24050 or H318_RS28510

20. anteisopentadecanoyl-cardiolipin synthase (CLPNSAI15), EC 2.7.8.-
   2 Phosphatidylglycerol (12-methyl-tetradecanoyl, anteiso-C15) <=> cardiolipin (12-methyl-tetradecanoyl, anteiso-C15) + Glycerol  (cytosol)
   Genes: H318_RS24050 or H318_RS28510

21. anteisoheptadecanoyl-cardiolipin synthase (CLPNSAI17), EC 2.7.8.-
   2 Phosphatidylglycerol (14-methyl-hexadecanoyl, anteiso-C17) <=> cardiolipin (14-methyl-hexadecanoyl, anteiso-C17) + Glycerol  (cytosol)
   Genes: H318_RS28510 or H318_RS24050

22. isotetradecanoyl-cardiolipin synthase (CLPNSI14), EC 2.7.8.-
   2 Phosphatidylglycerol (12-methyltridecanoyl, iso-C14) <=> cardiolipin (12-methyl-tridecanoyl, iso-C14) + Glycerol  (cytosol)
   Genes: H318_RS24050 or H318_RS28510

23. isopentadecanoyl-cardiolipin synthase (CLPNSI15), EC 2.7.8.-
   2 Phosphatidylglycerol (13-methyltetradecanoyl, iso-C15) <=> cardiolipin (13-methyl-tetradecanoyl, iso-C15) + Glycerol  (cytosol)
   Genes: H318_RS24050 or H318_RS28510

24. isohexadecanoyl-cardiolipin synthase (CLPNSI16), EC 2.7.8.-
   2 Phosphatidylglycerol (14-methylpentadecanoyl, iso-C16) <=> cardiolipin (14-methyl-pentadecanoyl, iso-C16) + Glycerol  (cytosol)
   Genes: H318_RS28510 or H318_RS24050

25. isoheptadecanoyl-cardiolipin synthase (CLPNSI17), EC 2.7.8.-
   2 Phosphatidylglycerol (15-methyl-hexadecanoyl, iso-C17) <=> cardiolipin (15-methyl-hexadecanoyl, iso-C17) + Glycerol  (cytosol)
   Genes: H318_RS28510 or H318_RS24050

26. Glycerol dehydrogenase (GLYCDx), EC 1.1.1.6
   Glycerol + NAD+ => glycerone + H+ + NADH  (cytosol)
   Genes: (WP_005875522.1 or H318_RS17595) or (H318_RS17595 or WP_005875522.1)

27. Glycerol Kinase (GLYK), EC 2.7.1.30
   ATP + Glycerol => ADP + Glycerol 3-phosphate + H+  (cytosol)
   Genes: glpK or H318_RS17385

28. glycerol-3-phosphate acyltransferase (C12:0) (G3PAT120), EC 2.3.1.15
   Dodecanoyl-ACP (n-C12:0ACP) + Glycerol 3-phosphate => 1-acyl-sn-glycerol 3-phosphate(2-) + acyl carrier protein  (cytosol)
   Genes: plsY or (H318_RS23160 and H318_RS29135)

29. 1-tetradecanoyl-sn-glycerol 3-phosphate O-acyltransferase (n-C12:0) (AGPAT120), EC 2.3.1.51
   1-acyl-sn-glycerol 3-phosphate(2-) + Dodecanoyl-ACP (n-C12:0ACP) => acyl carrier protein + 1,2-didodecanoyl-sn-glycerol 3-phosphate  (cytosol)
   Genes: CJZ72_RS07180 or H318_RS21340

30. CDP-diacylglycerol synthetase (n-C12:0) (DASYN120), EC 2.7.7.41
   CTP + H+ + 1,2-didodecanoyl-sn-glycerol 3-phosphate => CDP-1,2-didodecanoylglycerol + Diphosphate  (cytosol)
   Genes: CJZ72_RS13425 or H318_RS18435

31. Phosphatidylglycerol synthase (n-C12:0) (PGSA120), EC 2.7.8.5
   CDP-1,2-didodecanoylglycerol + Glycerol 3-phosphate => CMP + H+ + Phosphatidylglycerophosphate (didodecanoyl, n-C12:0)  (cytosol)
   Genes: pgsA or H318_RS16280 or H318_RS17410

32. phosphatidylglycerol phosphate phosphatase (n-C14:0) (PGPP120), EC 3.1.3.27
   H2O + Phosphatidylglycerophosphate (didodecanoyl, n-C12:0) => Phosphatidylglycerol (didodecanoyl, n-C12:0) + phosphate  (cytosol)
   Genes: CJZ72_RS02145

33. glycerol-3-phosphate acyltransferase (C14:0) (G3PAT140), EC 2.3.1.15
   Glycerol 3-phosphate + Myristoyl-ACP (n-C14:0ACP) => 1-tetradecanoyl-sn-glycerol 3-phosphate + acyl carrier protein  (cytosol)
   Genes: plsY or (H318_RS23160 and H318_RS29135)

34. 1-tetradecanoyl-sn-glycerol 3-phosphate O-acyltransferase (n-C14:0) (AGPAT140), EC 2.3.1.51
   1-tetradecanoyl-sn-glycerol 3-phosphate + Myristoyl-ACP (n-C14:0ACP) => acyl carrier protein + 1,2-ditetradecanoyl-sn-glycerol 3-phosphate  (cytosol)
   Genes: H318_RS21340 or CJZ72_RS07180

35. glycerol-3-phosphate acyltransferase (C14:1) (G3PAT141), EC 2.3.1.15
   Glycerol 3-phosphate + cis-tetradec-7-enoyl-[acyl-carrier protein] (n-C14:1) => 1-tetradec-7-enoyl-sn-glycerol 3-phosphate + acyl carrier protein  (cytosol)
   Genes: plsY or (H318_RS29135 and H318_RS23160)

36. 1-tetradec-7-enoyl-sn-glycerol 3-phosphate O-acyltransferase (n-C14:1) (AGPAT141), EC 2.3.1.51
   1-tetradec-7-enoyl-sn-glycerol 3-phosphate + cis-tetradec-7-enoyl-[acyl-carrier protein] (n-C14:1) => acyl carrier protein + 1,2-ditetradec-7-enoyl-sn-glycerol 3-phosphate  (cytosol)
   Genes: H318_RS21340 or CJZ72_RS07180

37. CDP-diacylglycerol synthetase (n-C14:1) (DASYN141), EC 2.7.7.41
   CTP + H+ + 1,2-ditetradec-7-enoyl-sn-glycerol 3-phosphate => CDP-1,2-ditetradec-7-enoylglycerol + Diphosphate  (cytosol)
   Genes: CJZ72_RS13425 or H318_RS18435

38. Phosphatidylglycerol synthase (n-C14:1) (PGSA141), EC 2.7.8.5
   CDP-1,2-ditetradec-7-enoylglycerol + Glycerol 3-phosphate => CMP + H+ + Phosphatidylglycerophosphate (ditetradec-7-enoyl, n-C14:1)  (cytosol)
   Genes: H318_RS16280 or H318_RS17410 or pgsA

39. phosphatidylglycerol phosphate phosphatase (n-C14:1) (PGPP141), EC 3.1.3.27
   H2O + Phosphatidylglycerophosphate (ditetradec-7-enoyl, n-C14:1) => Phosphatidylglycerol (ditetradec-7-enoyl, n-C14:1) + phosphate  (cytosol)
   Genes: CJZ72_RS02145

40. glycerol-3-phosphate acyltransferase (C16:0) (G3PAT160), EC 2.3.1.15
   Glycerol 3-phosphate + Palmitoyl-ACP (n-C16:0ACP) => 1-hexadecanoyl-sn-glycerol 3-phosphate + acyl carrier protein  (cytosol)
   Genes: plsY or (H318_RS29135 and H318_RS23160)

41. palmitoyl-1-acylglycerol-3-phosphate O-acyltransferase (ACOAAGPAT160), EC 2.3.1.51
   1-hexadecanoyl-sn-glycerol 3-phosphate + Palmitoyl-CoA (n-C16:0CoA) => CoA + 1,2-dihexadecanoyl-sn-glycerol 3-phosphate  (cytosol)
   Genes: CJZ72_RS07180 or H318_RS21340

42. CDP-diacylglycerol synthetase (n-C16:0) (DASYN160), EC 2.7.7.41
   CTP + H+ + 1,2-dihexadecanoyl-sn-glycerol 3-phosphate => CDP-1,2-dihexadecanoylglycerol + Diphosphate  (cytosol)
   Genes: CJZ72_RS13425 or H318_RS18435

43. Phosphatidylglycerol synthase (n-C16:0) (PGSA160), EC 2.7.8.5
   CDP-1,2-dihexadecanoylglycerol + Glycerol 3-phosphate => CMP + H+ + Phosphatidylglycerophosphate (dihexadecanoyl, n-C16:0)  (cytosol)
   Genes: pgsA or H318_RS16280 or H318_RS17410

44. phosphatidylglycerol phosphate phosphatase (n-C16:0) (PGPP160), EC 3.1.3.27
   H2O + Phosphatidylglycerophosphate (dihexadecanoyl, n-C16:0) => Phosphatidylglycerol (dihexadecanoyl, n-C16:0) + phosphate  (cytosol)
   Genes: CJZ72_RS02145

45. 1-hexadecanoyl-sn-glycerol 3-phosphate O-acyltransferase (n-C16:0) (AGPAT160), EC 2.3.1.51
   1-hexadecanoyl-sn-glycerol 3-phosphate + Palmitoyl-ACP (n-C16:0ACP) => acyl carrier protein + 1,2-dihexadecanoyl-sn-glycerol 3-phosphate  (cytosol)
   Genes: H318_RS21340 or CJZ72_RS07180

46. glycerol-3-phosphate acyltransferase (C16:1) (G3PAT161), EC 2.3.1.15
   Glycerol 3-phosphate + cis-hexadec-9-enoyl-[acyl-carrier protein] (n-C16:1) => 1-hexadec-9-enoyl-sn-glycerol 3-phosphate + acyl carrier protein  (cytosol)
   Genes: plsY or (H318_RS23160 and H318_RS29135)

47. 1-hexadec-7-enoyl-sn-glycerol 3-phosphate O-acyltransferase (n-C16:1) (AGPAT161), EC 2.3.1.51
   1-hexadec-9-enoyl-sn-glycerol 3-phosphate + cis-hexadec-9-enoyl-[acyl-carrier protein] (n-C16:1) => acyl carrier protein + 1,2-dihexadec-9-enoyl-sn-glycerol 3-phosphate  (cytosol)
   Genes: CJZ72_RS07180 or H318_RS21340

48. CDP-diacylglycerol synthetase (n-C16:1) (DASYN161), EC 2.7.7.41
   CTP + H+ + 1,2-dihexadec-9-enoyl-sn-glycerol 3-phosphate => CDP-1,2-dihexadec-9-enoylglycerol + Diphosphate  (cytosol)
   Genes: H318_RS18435 or CJZ72_RS13425

49. Phosphatidylglycerol synthase (n-C16:1) (PGSA161), EC 2.7.8.5
   CDP-1,2-dihexadec-9-enoylglycerol + Glycerol 3-phosphate => CMP + H+ + Phosphatidylglycerophosphate (dihexadec-9-enoyl, n-C16:1)  (cytosol)
   Genes: H318_RS17410 or H318_RS16280 or pgsA

50. phosphatidylglycerol phosphate phosphatase (n-C16:1) (PGPP161), EC 3.1.3.27
   H2O + Phosphatidylglycerophosphate (dihexadec-9-enoyl, n-C16:1) => Phosphatidylglycerol (dihexadec-9-enoyl, n-C16:1) + phosphate  (cytosol)
   Genes: CJZ72_RS02145

51. glycerol-3-phosphate acyltransferase (C18:0) (G3PAT180), EC 2.3.1.15
   Glycerol 3-phosphate + Octadecanoyl-ACP (n-C18:0ACP) => 1-octadecanoyl-sn-glycerol 3-phosphate + acyl carrier protein  (cytosol)
   Genes: plsY or (H318_RS23160 and H318_RS29135)

52. stearoyl-1-acylglycerol-3-phosphate O-acyltransferase (ACOAAGPAT180), EC 2.3.1.51
   1-octadecanoyl-sn-glycerol 3-phosphate + Stearoyl-CoA (n-C18:0CoA) => CoA + 1,2-dioctadecanoyl-sn-glycerol 3-phosphate  (cytosol)
   Genes: CJZ72_RS07180 or H318_RS21340

53. CDP-diacylglycerol synthetase (n-C18:0) (DASYN180), EC 2.7.7.41
   CTP + H+ + 1,2-dioctadecanoyl-sn-glycerol 3-phosphate => CDP-1,2-dioctadecanoylglycerol + Diphosphate  (cytosol)
   Genes: H318_RS18435 or CJZ72_RS13425

54. Phosphatidylglycerol synthase (n-C18:0) (PGSA180), EC 2.7.8.5
   CDP-1,2-dioctadecanoylglycerol + Glycerol 3-phosphate => CMP + H+ + Phosphatidylglycerophosphate (dioctadecanoyl, n-C18:0)  (cytosol)
   Genes: H318_RS16280 or H318_RS17410 or pgsA

55. phosphatidylglycerol phosphate phosphatase (n-C18:0) (PGPP180), EC 3.1.3.27
   H2O + Phosphatidylglycerophosphate (dioctadecanoyl, n-C18:0) => Phosphatidylglycerol (dioctadecanoyl, n-C18:0) + phosphate  (cytosol)
   Genes: CJZ72_RS02145

56. Phosphatidylserine syntase (n-C18:0) (PSSA180), EC 2.7.8.8
   CDP-1,2-dioctadecanoylglycerol + L-serine => CMP + H+ + phosphatidylserine (dioctadecanoyl, n-C18:0)  (cytosol)

57. Phosphatidylserine decarboxylase (n-C18:0) (PSD180), EC 4.1.1.65
   H+ + phosphatidylserine (dioctadecanoyl, n-C18:0) => CO2 + phosphatidylethanolamine (dioctadecanoyl, n-C18:0)  (cytosol)

58. 1-octadecanoyl-sn-glycerol 3-phosphate O-acyltransferase (n-C18:0) (AGPAT180), EC 2.3.1.51
   1-octadecanoyl-sn-glycerol 3-phosphate + Octadecanoyl-ACP (n-C18:0ACP) => acyl carrier protein + 1,2-dioctadecanoyl-sn-glycerol 3-phosphate  (cytosol)
   Genes: CJZ72_RS07180 or H318_RS21340

59. glycerol-3-phosphate acyltransferase (C18:1) (G3PAT181), EC 2.3.1.15
   Glycerol 3-phosphate + cis-octadec-11-enoyl-[acyl-carrier protein] (n-C18:1) => 1-octadec-11-enoyl-sn-glycerol 3-phosphate + acyl carrier protein  (cytosol)
   Genes: plsY or (H318_RS29135 and H318_RS23160)

60. 1-octadec-7-enoyl-sn-glycerol 3-phosphate O-acyltransferase (n-C18:1) (AGPAT181), EC 2.3.1.51
   1-octadec-11-enoyl-sn-glycerol 3-phosphate + cis-octadec-11-enoyl-[acyl-carrier protein] (n-C18:1) => acyl carrier protein + 1,2-dioctadec-11-enoyl-sn-glycerol 3-phosphate  (cytosol)
   Genes: CJZ72_RS07180 or H318_RS21340

61. CDP-diacylglycerol synthetase (n-C18:1) (DASYN181), EC 2.7.7.41
   CTP + H+ + 1,2-dioctadec-11-enoyl-sn-glycerol 3-phosphate => CDP-1,2-dioctadec-11-enoylglycerol + Diphosphate  (cytosol)
   Genes: CJZ72_RS13425 or H318_RS18435

62. Phosphatidylglycerol synthase (n-C18:1) (PGSA181), EC 2.7.8.5
   CDP-1,2-dioctadec-11-enoylglycerol + Glycerol 3-phosphate => CMP + H+ + Phosphatidylglycerophosphate (dioctadec-11-enoyl, n-C18:1)  (cytosol)
   Genes: pgsA or H318_RS17410 or H318_RS16280

63. phosphatidylglycerol phosphate phosphatase (n-C18:1) (PGPP181), EC 3.1.3.27
   H2O + Phosphatidylglycerophosphate (dioctadec-11-enoyl, n-C18:1) => Phosphatidylglycerol (dioctadec-11-enoyl, n-C18:1) + phosphate  (cytosol)
   Genes: CJZ72_RS02145

64. anteisopentadecanoyl-glycerol-3-phosphate O-acyltransferase (G3PATAI15), EC 2.3.1.15
   fa4coa,Anteiso-C15:0 CoA Anteisopentadecanoyl-CoA + Glycerol 3-phosphate + H+ => 1-anteisopentadecanoyl-sn-glycerol 3-phosphate (12-methyl-tetradecanoyl, anteiso-C15) + CoA  (cytosol)
   Genes: plsY or (H318_RS29135 and H318_RS23160)

65. anteisopentadecanoyl-1-acylglycerol-3-phosphate O-acyltransferase (ACOAAGPATAI15), EC 2.3.1.51
   1-anteisopentadecanoyl-sn-glycerol 3-phosphate (12-methyl-tetradecanoyl, anteiso-C15) + fa4coa,Anteiso-C15:0 CoA Anteisopentadecanoyl-CoA => CoA + H+ + 1,2-dianteisopentadecanoyl-sn-glycerol 3-phosphate (12-methyl-tetradecanoyl, anteiso-C15)  (cytosol)
   Genes: CJZ72_RS07180 or H318_RS21340

66. anteisopentadecanoyl-phosphatidate cytidylyltransferase (DASYNAI15), EC 2.7.7.41
   CTP + H+ + 1,2-dianteisopentadecanoyl-sn-glycerol 3-phosphate (12-methyl-tetradecanoyl, anteiso-C15) => CDP-1,2-dianteisopentadecanoylglycerol (12-methyl-tetradecanoyl, anteiso-C15) + Diphosphate  (cytosol)
   Genes: H318_RS18435 or CJZ72_RS13425

67. anteisopentadecanoyl-CDPdiacylglycerolsn-glycerol-3-phosphate 3-phosphatidyltransferase (PGSAAI15), EC 2.7.8.5
   CDP-1,2-dianteisopentadecanoylglycerol (12-methyl-tetradecanoyl, anteiso-C15) + Glycerol 3-phosphate => CMP + H+ + Phosphatidylglycerophosphate (12-methyl-tetradecanoyl, anteiso-C15)  (cytosol)
   Genes: H318_RS17410 or H318_RS16280 or pgsA

68. anteisopentadecanoyl-Phosphatidylglycerophosphate phosphohydrolase (PGPPAI15), EC 3.1.3.27
   H2O + Phosphatidylglycerophosphate (12-methyl-tetradecanoyl, anteiso-C15) => Phosphatidylglycerol (12-methyl-tetradecanoyl, anteiso-C15) + phosphate  (cytosol)
   Genes: CJZ72_RS02145

69. anteisoheptadecanoyl-glycerol-3-phosphate O-acyltransferase (G3PATAI17), EC 2.3.1.15
   fa12coa,Anteiso-C17:0 CoA Anteisoheptadecanoyl-CoA + Glycerol 3-phosphate => 1-anteisoheptadecanoyl-sn-glycerol 3-phosphate (14-methyl-hexadecanoyl, anteiso-C17) + CoA  (cytosol)
   Genes: plsY or (H318_RS23160 and H318_RS29135)

70. anteisoheptadecanoyl-1-acylglycerol-3-phosphate O-acyltransferase (ACOAAGPATAI17), EC 2.3.1.51
   1-anteisoheptadecanoyl-sn-glycerol 3-phosphate (14-methyl-hexadecanoyl, anteiso-C17) + fa12coa,Anteiso-C17:0 CoA Anteisoheptadecanoyl-CoA => CoA + 1,2-dianteisoheptadecanoyl-sn-glycerol 3-phosphate (14-methyl-hexadecanoyl, anteiso-C17)  (cytosol)
   Genes: CJZ72_RS07180 or H318_RS21340

71. anteisoheptadecanoyl-phosphatidate cytidylyltransferase (DASYNAI17), EC 2.7.7.41
   CTP + H+ + 1,2-dianteisoheptadecanoyl-sn-glycerol 3-phosphate (14-methyl-hexadecanoyl, anteiso-C17) => CDP-1,2-dianteisoheptadecanoylglycerol (14-methyl-hexadecanoyl, anteiso-C17) + Diphosphate  (cytosol)
   Genes: H318_RS18435 or CJZ72_RS13425

72. anteisoheptadecanoyl-CDPdiacylglycerolsn-glycerol-3-phosphate 3-phosphatidyltransferase (PGSAAI17), EC 2.7.8.5
   CDP-1,2-dianteisoheptadecanoylglycerol (14-methyl-hexadecanoyl, anteiso-C17) + Glycerol 3-phosphate => CMP + H+ + Phosphatidylglycerophosphate (14-methyl-hexadecanoyl, anteiso-C17)  (cytosol)
   Genes: pgsA or H318_RS17410 or H318_RS16280

73. anteisoheptadecanoyl-Phosphatidylglycerophosphate phosphohydrolase (PGPPAI17), EC 3.1.3.27
   H2O + Phosphatidylglycerophosphate (14-methyl-hexadecanoyl, anteiso-C17) => Phosphatidylglycerol (14-methyl-hexadecanoyl, anteiso-C17) + phosphate  (cytosol)
   Genes: CJZ72_RS02145

74. anteisoheptadecanoyl-CDPdiacylglycerol-serine O-phosphatidyltransferase (PSSAAI17), EC 2.7.8.8
   CDP-1,2-dianteisoheptadecanoylglycerol (14-methyl-hexadecanoyl, anteiso-C17) + L-serine => CMP + H+ + Phosphatidylserine (14-methyl-hexadecanoyl, anteiso-C17)  (cytosol)

75. anteisoheptadecanoyl-phosphatidylserine decarboxylase (PSDAI17), EC 4.1.1.65
   H+ + Phosphatidylserine (14-methyl-hexadecanoyl, anteiso-C17) => CO2 + Phosphatidylethanolamine (14-methyl-hexadecanoyl, anteiso-C17)  (cytosol)

76. isotetradecanoyl-glycerol-3-phosphate O-acyltransferase (G3PATI14), EC 2.3.1.15
   Glycerol 3-phosphate + H+ + fa1coa,Iso-C14:0 CoA Isotetradecanoyl-CoA => 1-isotetradecanoyl-sn-glycerol 3-phosphate (12-methyl-tridecanoyl, iso-C14) + CoA  (cytosol)
   Genes: plsY or (H318_RS23160 and H318_RS29135)

77. isotetradecanoyl-1-acylglycerol-3-phosphate O-acyltransferase (ACOAAGPATI14), EC 2.3.1.51
   1-isotetradecanoyl-sn-glycerol 3-phosphate (12-methyl-tridecanoyl, iso-C14) + fa1coa,Iso-C14:0 CoA Isotetradecanoyl-CoA => CoA + H+ + 1,2-diisotetradecanoyl-sn-glycerol 3-phosphate (12-methyl-tridecanoyl, iso-C14)  (cytosol)
   Genes: CJZ72_RS07180 or H318_RS21340

78. isotetradecanoyl-phosphatidate cytidylyltransferase (DASYNI14), EC 2.7.7.41
   CTP + H+ + 1,2-diisotetradecanoyl-sn-glycerol 3-phosphate (12-methyl-tridecanoyl, iso-C14) => CDP-1,2-diisotetradecanoylglycerol (12-methyl-tridecanoyl, iso-C14) + Diphosphate  (cytosol)
   Genes: CJZ72_RS13425 or H318_RS18435

79. isotetradecanoyl-CDPdiacylglycerolsn-glycerol-3-phosphate 3-phosphatidyltransferase (PGSAI14), EC 2.7.8.5
   CDP-1,2-diisotetradecanoylglycerol (12-methyl-tridecanoyl, iso-C14) + Glycerol 3-phosphate => CMP + H+ + Phosphatidylglycerophosphate (12-methyltridecanoyl, iso-C14)  (cytosol)
   Genes: pgsA or H318_RS17410 or H318_RS16280

80. isotetradecanoyl-Phosphatidylglycerophosphate phosphohydrolase (PGPPI14), EC 3.1.3.27
   H2O + Phosphatidylglycerophosphate (12-methyltridecanoyl, iso-C14) => Phosphatidylglycerol (12-methyltridecanoyl, iso-C14) + phosphate  (cytosol)
   Genes: CJZ72_RS02145

81. isopentadecanoyl-glycerol-3-phosphate O-acyltransferase (G3PATI15), EC 2.3.1.15
   Glycerol 3-phosphate + H+ + fa3coa,Iso-C15:0 CoA Isopentadecanoyl-CoA => 1-isopentadecanoyl-sn-glycerol 3-phosphate (13-methyl-tetradecanoyl, iso-C15) + CoA  (cytosol)
   Genes: plsY or (H318_RS29135 and H318_RS23160)

82. isopentadecanoyl-1-acylglycerol-3-phosphate O-acyltransferase (ACOAAGPATI15), EC 2.3.1.51
   1-isopentadecanoyl-sn-glycerol 3-phosphate (13-methyl-tetradecanoyl, iso-C15) + fa3coa,Iso-C15:0 CoA Isopentadecanoyl-CoA => CoA + H+ + 1,2-diisopentadecanoyl-sn-glycerol 3-phosphate (13-methyl-tetradecanoyl, iso-C15)  (cytosol)
   Genes: H318_RS21340 or CJZ72_RS07180

83. isopentadecanoyl-phosphatidate cytidylyltransferase (DASYNI15), EC 2.7.7.41
   CTP + H+ + 1,2-diisopentadecanoyl-sn-glycerol 3-phosphate (13-methyl-tetradecanoyl, iso-C15) => CDP-1,2-diisopentadecanoylglycerol (13-methyl-tetradecanoyl, iso-C15) + Diphosphate  (cytosol)
   Genes: H318_RS18435 or CJZ72_RS13425

84. isopentadecanoyl-CDPdiacylglycerolsn-glycerol-3-phosphate 3-phosphatidyltransferase (PGSAI15), EC 2.7.8.5
   CDP-1,2-diisopentadecanoylglycerol (13-methyl-tetradecanoyl, iso-C15) + Glycerol 3-phosphate => CMP + H+ + Phosphatidylglycerophosphate (13-methyltetradecanoyl, iso-C15)  (cytosol)
   Genes: pgsA or H318_RS17410 or H318_RS16280

85. isopentadecanoyl-Phosphatidylglycerophosphate phosphohydrolase (PGPPI15), EC 3.1.3.27
   H2O + Phosphatidylglycerophosphate (13-methyltetradecanoyl, iso-C15) => Phosphatidylglycerol (13-methyltetradecanoyl, iso-C15) + phosphate  (cytosol)
   Genes: CJZ72_RS02145

86. isohexadecanoyl-glycerol-3-phosphate O-acyltransferase (G3PATI16), EC 2.3.1.15
   Glycerol 3-phosphate + H+ + fa6coa,Iso-C16:0 CoA Isohexadecanoyl-CoA => 1-isohexadecanoyl-sn-glycerol 3-phosphate (14-methyl-pentadecanoyl, iso-C16) + CoA  (cytosol)
   Genes: plsY or (H318_RS29135 and H318_RS23160)

87. isohexadecanoyl-1-acylglycerol-3-phosphate O-acyltransferase (ACOAAGPATI16), EC 2.3.1.51
   1-isohexadecanoyl-sn-glycerol 3-phosphate (14-methyl-pentadecanoyl, iso-C16) + fa6coa,Iso-C16:0 CoA Isohexadecanoyl-CoA => CoA + H+ + 1,2-diisohexadecanoyl-sn-glycerol 3-phosphate (14-methyl-pentadecanoyl, iso-C16)  (cytosol)
   Genes: CJZ72_RS07180 or H318_RS21340

88. isohexadecanoyl-phosphatidate cytidylyltransferase (DASYNI16), EC 2.7.7.41
   CTP + H+ + 1,2-diisohexadecanoyl-sn-glycerol 3-phosphate (14-methyl-pentadecanoyl, iso-C16) => CDP-1,2-diisohexadecanoylglycerol (14-methyl-pentadecanoyl, iso-C16) + Diphosphate  (cytosol)
   Genes: CJZ72_RS13425 or H318_RS18435

89. isohexadecanoyl-CDPdiacylglycerolsn-glycerol-3-phosphate 3-phosphatidyltransferase (PGSAI16), EC 2.7.8.5
   CDP-1,2-diisohexadecanoylglycerol (14-methyl-pentadecanoyl, iso-C16) + Glycerol 3-phosphate => CMP + H+ + Phosphatidylglycerophosphate (14-methylpentadecanoyl, iso-C16)  (cytosol)
   Genes: pgsA or H318_RS16280 or H318_RS17410

90. isohexadecanoyl-Phosphatidylglycerophosphate phosphohydrolase (PGPPI16), EC 3.1.3.27
   H2O + Phosphatidylglycerophosphate (14-methylpentadecanoyl, iso-C16) => Phosphatidylglycerol (14-methylpentadecanoyl, iso-C16) + phosphate  (cytosol)
   Genes: CJZ72_RS02145

91. isoheptadecanoyl-glycerol-3-phosphate O-acyltransferase (G3PATI17), EC 2.3.1.15
   Glycerol 3-phosphate + fa11coa, Iso-C17:0 CoA Isoheptadecanoyl-CoA => 1-isoheptadecanoyl-sn-glycerol 3-phosphate (15-methyl-hexadecanoyl, iso-C17) + CoA  (cytosol)
   Genes: plsY or (H318_RS23160 and H318_RS29135)

92. isoheptadecanoyl-1-acylglycerol-3-phosphate O-acyltransferase (ACOAAGPATI17), EC 2.3.1.51
   1-isoheptadecanoyl-sn-glycerol 3-phosphate (15-methyl-hexadecanoyl, iso-C17) + fa11coa, Iso-C17:0 CoA Isoheptadecanoyl-CoA => CoA + 1,2-diisoheptadecanoyl-sn-glycerol 3-phosphate (15-methyl-hexadecanoyl, iso-C17)  (cytosol)
   Genes: H318_RS21340 or CJZ72_RS07180

93. isoheptadecanoyl-phosphatidate cytidylyltransferase (DASYNI17), EC 2.7.7.41
   CTP + H+ + 1,2-diisoheptadecanoyl-sn-glycerol 3-phosphate (15-methyl-hexadecanoyl, iso-C17) => CDP-1,2-diisoheptadecanoylglycerol (15-methyl-hexadecanoyl, iso-C17) + Diphosphate  (cytosol)
   Genes: CJZ72_RS13425 or H318_RS18435

94. isoheptadecanoyl-CDPdiacylglycerolsn-glycerol-3-phosphate 3-phosphatidyltransferase (PGSAI17), EC 2.7.8.5
   CDP-1,2-diisoheptadecanoylglycerol (15-methyl-hexadecanoyl, iso-C17) + Glycerol 3-phosphate => CMP + H+ + Phosphatidylglycerophosphate (15-methyl-hexadecanoyl, iso-C17)  (cytosol)
   Genes: pgsA or H318_RS16280 or H318_RS17410

95. isoheptadecanoyl-Phosphatidylglycerophosphate phosphohydrolase (PGPPI17), EC 3.1.3.27
   H2O + Phosphatidylglycerophosphate (15-methyl-hexadecanoyl, iso-C17) => Phosphatidylglycerol (15-methyl-hexadecanoyl, iso-C17) + phosphate  (cytosol)
   Genes: CJZ72_RS02145

96. isoheptadecanoyl-CDPdiacylglycerol-serine O-phosphatidyltransferase (PSSAI17), EC 2.7.8.8
   CDP-1,2-diisoheptadecanoylglycerol (15-methyl-hexadecanoyl, iso-C17) + L-serine => CMP + H+ + Phosphatidylserine (15-methyl-hexadecanoyl, iso-C17)  (cytosol)

97. isoheptadecanoyl-phosphatidylserine decarboxylase (PSDI17), EC 4.1.1.65
   H+ + Phosphatidylserine (15-methyl-hexadecanoyl, iso-C17) => CO2 + Phosphatidylethanolamine (15-methyl-hexadecanoyl, iso-C17)  (cytosol)

98. glycerol-3-phosphate cytidylyltransferase (G3PCT), EC 2.7.7.39
   CTP + Glycerol 3-phosphate + H+ => CDPglycerol + Diphosphate  (cytosol)

99. Glycerol-3-Phosphate Dehydrogenase (NAD) (G3PD1), EC 1.1.1.94
   Glycerol 3-phosphate + NAD+ <=> Dihydroxyacetone phosphate + H+ + NADH  (cytosol)
   Genes: (H318_RS19850 or H318_RS28450) or (H318_RS28450 or H318_RS19850)

100. Alkaline Phosphatase (ALKP), EC 3.1.3.1
   Dihydroxyacetone phosphate + H2O => glycerone + phosphate  (cytosol)
   Genes: WP_005878394.1

101. glycerol-3-phosphate dehydrogenase (NADP) (G3PD2), EC 1.1.1.94
   Glycerol 3-phosphate + NADP+ => Dihydroxyacetone phosphate + H+ + NADPH  (cytosol)
   Genes: (H318_RS19850 or H318_RS28450) or (H318_RS28450 or H318_RS19850)

102. glycerol-3-phosphate dehydrogenase (ubiquinone-8) (G3PD5), EC 1.1.99.5
   Glycerol 3-phosphate + Ubiquinone-8 => Dihydroxyacetone phosphate + Ubiquinol-8  (cytosol)
   Genes: WP_005880396.1 or WP_005875468.1 or WP_005876650.1

103. glycerol 3 phosphate dehydrogenase FAD (G3PD8), EC 1.1.5.3
   FAD + Glycerol 3-phosphate => Dihydroxyacetone phosphate + FADH2  (cytosol)
   Genes: WP_005880396.1 or WP_005876650.1 or WP_005875468.1

104. glycerol 3 phosphate oxidase (G3PO), EC 1.1.3.21
   Glycerol 3-phosphate + O2 => Dihydroxyacetone phosphate + Hydrogen peroxide  (cytosol)
   Genes: H318_RS17390

105. Glycerophosphodiester glycerophosphohydrolase (GPDGPH)
   Glycerophosphodiester + H2O <=> Glycerol 3-phosphate + H+ + alcohol  (cytosol)
   Genes: WP_005879453.1

106. Glycerol:NADP+ Oxidoreductase (r0245), EC 1.1.1.72
   Glycerol + NADP+ <=> D-Glyceraldehyde + H+ + NADPH  (cytosol)
   Genes: WP_005880189.1

107. apolipoprotein N acyl transferase (APAT), EC 2.3.1.-
   Acetyl-CoA + H2O + 2,3,4,5-Tetrahydrodipicolinate <=> N Acetyl L 2 amino 6 oxopimelate + CoA  (cytosol)
   Genes: 1288492.4.1910.peg

108. CTP:D-fructose-6-phosphate 1-phosphotransferase (CTPF6PT)
   CTP + D-Fructose 6-phosphate <=> CDP + D-Fructose 1,6-bisphosphate + H+  (cytosol)
   Genes: H318_RS21755 or H318_RS17150 or H318_RS21145

109. diacylglycerol kinase (n-C12:0) (DAGK120), EC 2.7.1.107
   1,2-Diacyl-sn-glycerol (didodecanoyl, n-C12:0) + ATP => ADP + H+ + 1,2-didodecanoyl-sn-glycerol 3-phosphate  (cytosol)
   Genes: WP_005879969.1 or H318_RS28225

110. diacylglycerol kinase (n-C14:0) (DAGK140), EC 2.7.1.107
   1,2-Diacyl-sn-glycerol (ditetradecanoyl, n-C14:0) + ATP => ADP + H+ + 1,2-ditetradecanoyl-sn-glycerol 3-phosphate  (cytosol)
   Genes: H318_RS28225 or WP_005879969.1

111. diacylglycerol kinase (n-C14:1) (DAGK141), EC 2.7.1.107
   1,2-Diacyl-sn-glycerol (ditetradec-7-enoyl, n-C14:1) + ATP => ADP + H+ + 1,2-ditetradec-7-enoyl-sn-glycerol 3-phosphate  (cytosol)
   Genes: H318_RS28225 or WP_005879969.1

112. diacylglycerol kinase (n-C16:0) (DAGK160), EC 2.7.1.107
   1,2-Diacyl-sn-glycerol (dihexadecanoyl, n-C16:0) + ATP => ADP + H+ + 1,2-dihexadecanoyl-sn-glycerol 3-phosphate  (cytosol)
   Genes: WP_005879969.1 or H318_RS28225

113. diacylglycerol kinase (n-C16:1) (DAGK161), EC 2.7.1.107
   1,2-Diacyl-sn-glycerol (dihexadec-9-enoyl, n-C16:1) + ATP => ADP + H+ + 1,2-dihexadec-9-enoyl-sn-glycerol 3-phosphate  (cytosol)
   Genes: H318_RS28225 or WP_005879969.1

114. diacylglycerol kinase (n-C18:0) (DAGK180), EC 2.7.1.107
   1,2-Diacyl-sn-glycerol (dioctadecanoyl, n-C18:0) + ATP => ADP + H+ + 1,2-dioctadecanoyl-sn-glycerol 3-phosphate  (cytosol)
   Genes: WP_005879969.1 or H318_RS28225

115. diacylglycerol kinase (n-C18:1) (DAGK181), EC 2.7.1.107
   1,2-Diacyl-sn-glycerol (dioctadec-11-enoyl, n-C18:1) + ATP => ADP + H+ + 1,2-dioctadec-11-enoyl-sn-glycerol 3-phosphate  (cytosol)
   Genes: WP_005879969.1 or H318_RS28225

116. Ethanolamine-Phosphate Cytidylyltransferase (EPCTX), EC 2.7.7.14
   (2-Aminoethyl)phosphonate + CTP + H+ => CMP-2-aminoethylphosphonate + Diphosphate  (cytosol)
   Genes: H318_RS22385

117. Glycerol 1,2-cyclic phosphate 2-glycerophosphohydrolase (GCPGPH)
   Glycerol 1,2-cyclic phosphate + H2O <=> DL-Glyceryl 1-phosphate  (cytosol)
   Genes: WP_005879453.1

118. Glycerophosphodiester Phosphodiesterase (Glycerophosphocholine) (GPDDA1), EC 3.1.4.2, 3.1.4.46
   sn-Glycero-3-phosphocholine + H2O => Choline + Glycerol 3-phosphate + H+  (cytosol)
   Genes: (H318_RS17970 or WP_005875717.1 or H318_RS26390) or WP_005879453.1

119. Choline dehydrogenase (NADP) (CHOLDH)
   Choline + NADP+ <=> betaine aldehyde + H+ + NADPH  (cytosol)
   Genes: H318_RS30315 or H318_RS17090

120. Choline Kinase (CHOLK), EC 2.7.1.32
   ATP + Choline => ADP + choline phosphate(1-) + H+  (cytosol)
   Genes: H318_RS17145 or WP_005875402.1

121. Glycerophosphodiester phosphodiesterase (Glycerophosphoethanolamine) (GPDDA2), EC 3.1.4.46
   sn-Glycero-3-phosphoethanolamine + H2O => Ethanolamine + Glycerol 3-phosphate + H+  (cytosol)
   Genes: (H318_RS26390 or WP_005875717.1 or H318_RS17970) or WP_005879453.1

122. Glycerophosphodiester phosphodiesterase (Glycerophosphoglycerol) (GPDDA4), EC 3.1.4.46
   Glycerophosphoglycerol + H2O => Glycerol 3-phosphate + Glycerol + H+  (cytosol)
   Genes: H318_RS26390 or H318_RS17970 or WP_005875717.1

123. anteisoheptadecanoyl-Diacylglycerol kinase (IAHDGK), EC 2.7.1.107
   1,2-Dianteisoheptadecanoyl-sn-glycerol + ATP => ADP + H+ + 1,2-dianteisoheptadecanoyl-sn-glycerol 3-phosphate (14-methyl-hexadecanoyl, anteiso-C17)  (cytosol)
   Genes: WP_005879969.1 or H318_RS28225

124. anteisopentadecanoyl-Diacylglycerol kinase (IAPDGK), EC 2.7.1.107
   1,2-Dianteisopentadecanoyl-sn-glycerol + ATP => ADP + H+ + 1,2-dianteisopentadecanoyl-sn-glycerol 3-phosphate (12-methyl-tetradecanoyl, anteiso-C15)  (cytosol)
   Genes: WP_005879969.1 or H318_RS28225

125. isoheptadecanoyl-Diacylglycerol kinase (IHDGK), EC 2.7.1.107
   1,2-Diisoheptadecanoyl-sn-glycerol + ATP => ADP + H+ + 1,2-diisoheptadecanoyl-sn-glycerol 3-phosphate (15-methyl-hexadecanoyl, iso-C17)  (cytosol)
   Genes: H318_RS28225 or WP_005879969.1

126. isohexadecanoyl-Diacylglycerol kinase (IHXDGK), EC 2.7.1.107
   1,2-Diisohexadecanoyl-sn-glycerol + ATP => ADP + H+ + 1,2-diisohexadecanoyl-sn-glycerol 3-phosphate (14-methyl-pentadecanoyl, iso-C16)  (cytosol)
   Genes: WP_005879969.1 or H318_RS28225

127. isopentadecanoyl-Diacylglycerol kinase (IPDGK), EC 2.7.1.107
   1,2-Diisopentadecanoyl-sn-glycerol + ATP => ADP + H+ + 1,2-diisopentadecanoyl-sn-glycerol 3-phosphate (13-methyl-tetradecanoyl, iso-C15)  (cytosol)
   Genes: H318_RS28225 or WP_005879969.1

128. isotetradecanoyl-Diacylglycerol kinase (ITDGK), EC 2.7.1.107
   1,2-Diisotetradecanoyl-sn-glycerol + ATP => ADP + H+ + 1,2-diisotetradecanoyl-sn-glycerol 3-phosphate (12-methyl-tridecanoyl, iso-C14)  (cytosol)
   Genes: H318_RS28225 or WP_005879969.1

129. Lysolecithin 2,3-acylmutase (LPCHOL23AM)
   2-Acyl-Sn-Glycero-3-Phosphocholine <=> lysophosphatidylcholine  (cytosol)
   Genes: H318_RS27580 or H318_RS26260 or WP_005880015.1

130. CTP:N-methylethanolamine-phosphate cytidylyltransferase (MEAPCT)
   N-methylethanolaminium phosphate(1-) + CTP + H+ <=> CDP-N-methylethanolamine + Diphosphate  (cytosol)
   Genes: CJZ72_RS09115 or H318_RS29605

131. Serine-phosphoethanolamine ethanolaminephosphohydrolase (SERPEAPH)
   H2O + Serine phosphoethanolamine <=> O-phosphonatoethanaminium(1-) + H+ + L-serine  (cytosol)
   Genes: H318_RS28135

132. Phosphoethanolamine Cytidyltransferase (PETHCT), EC 2.7.7.14
   CTP + O-phosphonatoethanaminium(1-) + H+ => CDP-ethanolamine(1-) + Diphosphate  (cytosol)
   Genes: H318_RS22385

133. Alkyl Acylglycerol Phosphoethanolamine Transferase (AGLPET)
   1-alkyl 2-acylglycerol + CDP-ethanolamine(1-) + H+ => 1-alkyl 2-acylglycerol 3-phosphoethanolamine + CMP + H2O  (cytosol)
   Genes: WP_005881050.1 or H318_RS29850

Genes: H318_RS19040, H318_RS28750, WP_005876286.1, H318_RS21340, CJZ72_RS07180, WP_005881050.1, H318_RS29850, WP_005878394.1, 1288492.4.1910.peg, H318_RS30315, H318_RS17090, H318_RS17145, WP_005875402.1, H318_RS24050, H318_RS28510, H318_RS21755, H318_RS17150, H318_RS21145, WP_005879969.1, H318_RS28225, CJZ72_RS13425, H318_RS18435, H318_RS22385, plsY, H318_RS23160, H318_RS29135, H318_RS19850, H318_RS28450, WP_005880396.1, WP_005875468.1, WP_005876650.1, H318_RS17390, WP_005879453.1, WP_005875522.1, H318_RS17595, glpK, H318_RS17385, H318_RS17970, WP_005875717.1, H318_RS26390, H318_RS27580, H318_RS26260, WP_005880015.1, CJZ72_RS09115, H318_RS29605, CJZ72_RS02145, pgsA, H318_RS16280, H318_RS17410, H318_RS28135, WP_005880189.1